# Aminobenzoate degradation - Corynebacterium guangdongense
KEGG pathway cgf00627
Organism: Corynebacterium guangdongense (Prokaryotes > Bacteria > Actinomycetota > Corynebacterium)
Genes are placed on KEGG's reference pathway by orthology. The organism may not use every step.
Class: Metabolism > Xenobiotics biodegradation and metabolism

Reactions:
- Benzoyl phosphate => Benzoate. Benzoyl phosphate + H2O <=> Benzoate + Orthophosphate (R01421, EC 3.6.1.7). Catalysed by acylphosphatase: acyP (CGUA_08240).
- Phenol => Catechol. Phenol + Oxygen + NADPH + H+ <=> Catechol + NADP+ + H2O (R00815, EC 1.14.13.7). Catalysed by phenol 2-monooxygenase (NADPH): pcpB (CGUA_00255).
- Crotonoyl-CoA => (S)-3-Hydroxybutanoyl-CoA. (S)-3-Hydroxybutanoyl-CoA <=> Crotonoyl-CoA + H2O (R03026, EC 4.2.1.17). Catalysed by enoyl-CoA hydratase: echA2 (CGUA_01825).
